Organism: Pisum sativum
Source: MapMan bin assignment (PLAZA 5.0)

Genes assigned to this bin (3):
- Psat3g059080
- Psat6g164760
- Psat7g189040

MapMan bin: Protein modification > ADP-ribosylation > protein ADP-ribosyltransferase (PARP)
Identifier: 18.5.1
Parent bin: Protein modification > ADP-ribosylation
